GDP-alpha-D-mannose biosynthesis in Subtercola vilae

Class: Nucleotide-sugar biosynthesis. Proteins placed by automatic annotation (unreviewed entries).

Other members. Genes: D4765_18835 (A0A4T2B7D6)
